Organism: Lolium perenne
Source: MapMan bin assignment (PLAZA 5.0)

Iron chelator transporter (21):
V3.Lp_chr1_0G5966, V3.Lp_chr2_0G18142, V3.Lp_chr2_0G18122, V3.Lp_chr6_0G12176, V3.Lp_chr1_0G6034, V3.Lp_chr2_0G18612, V3.Lp_chr2_0G14542, V3.Lp_chr6_0G2356, V3.Lp_chr7_0.1G4832, V3.Lp_chr3_0G18104, V3.Lp_chr2_0G14834, V3.Lp_chr2_0G24232, V3.Lp_chr3_0G9140, V3.Lp_chr6_0G2364, V3.Lp_chr3_0G17094, V3.Lp_chr2_0G18608, V3.Lp_chr2_0G18118, V3.Lp_chr2_0G18610, V3.Lp_chr2_0G20016, V3.Lp_chr6_0G12640, V3.Lp_chr2_0G14832

Oligopeptide transporter (10):
V3.Lp_chr7_0.1G364, V3.Lp_chr7_0.1G368, V3.Lp_chr5_0G4498, V3.Lp_chr7_0.1G4874, V3.Lp_chr4_0G5350, V3.Lp_chr5_0G15008, V3.Lp_chr6_0G13924, V3.Lp_chr7_0.1G4882, V3.Lp_chr6_0G11972, V3.Lp_chr2_0G20364

MapMan bin: Solute transport > carrier-mediated transport > OPT family
Identifier: 24.2.10
Parent bin: Solute transport > carrier-mediated transport
Child terms with annotated genes: Solute transport > carrier-mediated transport > OPT family > iron chelator transporter (YSL) (21); Solute transport > carrier-mediated transport > OPT family > oligopeptide transporter (OPT) (10)
